One subsystem of Agreia_sp__Leaf335_SEED_model (roschlec/phdproject), a genome-scale metabolic model of Agreia sp. Leaf335: 3 reactions and 6 genes.
The model file names no subsystems; reactions are grouped by the subsystem or pathway that their identifiers have in BiGG, VMH, KEGG or MetaCyc, so a group may be only a fragment of its pathway.

reaction | equation | compartment | EC | gene rule | PMID
1D myo Inositol 1 phosphate phosphohydrolase | H2O + Inositol 1-phosphate -> Phosphate + L-Inositol | cytosol_0 | 3.1.3.25 | fig|1736340.4.peg.114 or fig|1736340.4.peg.64 or fig|1736340.4.peg.331 | -
myo inositol hexakisphosphate 4 phosphohydrolase | H2O + Phytate <-> Phosphate + H+ + Inositol 1,2,3,5,6-pentakisphosphate | cytosol_0 | 3.1.3.26, 3.1.3.62 | fig|1736340.4.peg.1300 or fig|1736340.4.peg.279 or fig|1736340.4.peg.2592 | -
1D myo Inositol 4 phosphate phosphohydrolase | H2O + Inositol 4-phosphate -> Phosphate + L-Inositol | cytosol_0 | 3.1.3.25 | fig|1736340.4.peg.114 or fig|1736340.4.peg.64 or fig|1736340.4.peg.331 | -

Subsystem: Inositol phosphate metabolism